MapMan bin: RNA biosynthesis > DNA-dependent RNA polymerase (Pol) complexes > Pol I catalytic components
Species: Dioscorea dumetorum
Database: MapMan bin assignment (PLAZA 5.0)
Identifier: 15.1.1
Parent bin: RNA biosynthesis > DNA-dependent RNA polymerase (Pol) complexes
Child terms with annotated genes: RNA biosynthesis > DNA-dependent RNA polymerase (Pol) complexes > Pol I catalytic components > subunit 1 (1); RNA biosynthesis > DNA-dependent RNA polymerase (Pol) complexes > Pol I catalytic components > subunit 2 (1)

RNA biosynthesis > DNA-dependent RNA polymerase (Pol) complexes > Pol I catalytic components > subunit 1 (1):
- DDU049G0263

RNA biosynthesis > DNA-dependent RNA polymerase (Pol) complexes > Pol I catalytic components > subunit 2 (1):
- DDU273G0385
